Enzyme classification > EC_3 hydrolases > EC_3.6 hydrolase acting on acid anhydride
Cucumis sativus, MapMan bin assignment (MapMan store resource 536)

Identifier: 50.3.6
Parent bin: Enzyme classification > EC_3 hydrolases

Genes assigned to this bin (16):
csav3_1g002650 csav3_1g008670 csav3_1g008920 csav3_1g046210 csav3_2g002690 csav3_3g000810 csav3_3g009500 csav3_3g011290 csav3_3g011970 csav3_3g039480 csav3_4g003130 csav3_4g007170 csav3_4g013370 csav3_6g039890 csav3_7g026770 csav3_7g027510
